# Sesquiterpenoid and triterpenoid biosynthesis - Paracrocinitomix mangrovi
KEGG pathway crm00909
Organism: Paracrocinitomix mangrovi (Prokaryotes > Bacteria > Bacteroidota > Paracrocinitomix)
The steps and any description are KEGG's general ones. This genome's genes are matched to them by orthology.
Class: Metabolism > Metabolism of terpenoids and polyketides

Reactions:
* trans,trans-Farnesyl diphosphate => Presqualene diphosphate. 2 trans,trans-Farnesyl diphosphate <=> Diphosphate + Presqualene diphosphate (R00702, EC 2.5.1.21). Catalysed by farnesyl-diphosphate farnesyltransferase: K6119_02980.
* Presqualene diphosphate => Squalene. Presqualene diphosphate + NADPH + H+ <=> Diphosphate + Squalene + NADP+ (R02872, EC 2.5.1.21). Catalysed by farnesyl-diphosphate farnesyltransferase: K6119_02980.
* Squalene => (S)-2,3-Epoxysqualene. Squalene + Oxygen + [Reduced NADPH---hemoprotein reductase] <=> (S)-2,3-Epoxysqualene + [Oxidized NADPH---hemoprotein reductase] + H2O (R02874, EC 1.14.14.17). Catalysed by squalene monooxygenase: K6119_02985.
